Pathway: Histidine metabolism - Pseudocoprococcus catus
KEGG pathway cct00340
Organism: Pseudocoprococcus catus (Prokaryotes > Bacteria > Clostridia > Pseudocoprococcus)
Projected from a reference pathway through KEGG orthologs, so not all of it need apply to this organism.
Class: Metabolism > Amino acid metabolism

Histidine biosynthesis, PRPP => histidine (module M00026, complete in this genome)
Step 1: 5-Phospho-alpha-D-ribose 1-diphosphate <=> 1-(5-Phospho-D-ribosyl)-ATP. 1-(5-Phospho-D-ribosyl)-ATP + Diphosphate <=> ATP + 5-Phospho-alpha-D-ribose 1-diphosphate (R01071, EC 2.4.2.17). Catalysed by ATP phosphoribosyltransferase: CC1_17600; ATP phosphoribosyltransferase regulatory subunit: CC1_17590.
Step 2: 1-(5-Phospho-D-ribosyl)-ATP => Phosphoribosyl-AMP. 1-(5-Phospho-D-ribosyl)-ATP + H2O <=> Phosphoribosyl-AMP + Diphosphate (R04035, EC 3.6.1.31). Catalysed by phosphoribosyl-AMP cyclohydrolase / phosphoribosyl-ATP pyrophosphohydrolase: CC1_17640.
Step 3: Phosphoribosyl-AMP => 5-(5-Phospho-D-ribosylaminoformimino)-1-(5-phosphoribosyl)-imidazole-4-carboxamide. Phosphoribosyl-AMP + H2O <=> 5-(5-Phospho-D-ribosylaminoformimino)-1-(5-phosphoribosyl)-imidazole-4-carboxamide (R04037, EC 3.5.4.19). Catalysed by phosphoribosyl-AMP cyclohydrolase / phosphoribosyl-ATP pyrophosphohydrolase: CC1_17640.
Step 4: 5-(5-Phospho-D-ribosylaminoformimino)-1-(5-phosphoribosyl)-imidazole-4-carboxamide <=> N-(5'-Phospho-D-1'-ribulosylformimino)-5-amino-1-(5''-phospho-D-ribosyl)-4-imidazolecarboxamide (R04640, EC 5.3.1.16). Catalysed by phosphoribosylformimino-5-aminoimidazole carboxamide ribotide isomerase: CC1_22900.
Step 5: N-(5'-Phospho-D-1'-ribulosylformimino)-5-amino-1-(5''-phospho-D-ribosyl)-4-imidazolecarboxamide => D-erythro-1-(Imidazol-4-yl)glycerol 3-phosphate. N-(5'-Phospho-D-1'-ribulosylformimino)-5-amino-1-(5''-phospho-D-ribosyl)-4-imidazolecarboxamide + L-Glutamine <=> D-erythro-1-(Imidazol-4-yl)glycerol 3-phosphate + 1-(5'-Phosphoribosyl)-5-amino-4-imidazolecarboxamide + L-Glutamate (R04558, EC 4.3.2.10). Catalysed by imidazole glycerol-phosphate synthase subunit HisF: CC1_16990; imidazole glycerol-phosphate synthase subunit HisH: CC1_16980.
Step 6: D-erythro-1-(Imidazol-4-yl)glycerol 3-phosphate => 3-(Imidazol-4-yl)-2-oxopropyl phosphate. D-erythro-1-(Imidazol-4-yl)glycerol 3-phosphate <=> 3-(Imidazol-4-yl)-2-oxopropyl phosphate + H2O (R03457, EC 4.2.1.19). Catalysed by imidazoleglycerol-phosphate dehydratase: CC1_17620.
Step 7: 3-(Imidazol-4-yl)-2-oxopropyl phosphate <=> L-Histidinol phosphate. L-Histidinol phosphate + 2-Oxoglutarate <=> 3-(Imidazol-4-yl)-2-oxopropyl phosphate + L-Glutamate (R03243, EC 2.6.1.9). Catalysed by histidinol-phosphate aminotransferase: CC1_31990.
Step 8: L-Histidinol phosphate => L-Histidinol. L-Histidinol phosphate + H2O <=> L-Histidinol + Orthophosphate (R03013, EC 3.1.3.15). Catalysed by histidinol-phosphatase (PHP family): CC1_06670.
Step 9: L-Histidinol => L-Histidinal. L-Histidinol + NAD+ <=> L-Histidinal + NADH + H+ (R03012, EC 1.1.1.23). Catalysed by histidinol dehydrogenase: CC1_17610.
Step 10: L-Histidinal => L-Histidine. L-Histidinal + H2O + NAD+ <=> L-Histidine + NADH + H+ (R01163, EC 1.1.1.23). Catalysed by histidinol dehydrogenase: CC1_17610.

Further reactions
* Imidazole-4-acetaldehyde => Imidazole-4-acetate. Imidazole-4-acetaldehyde + NAD+ + H2O <=> Imidazole-4-acetate + NADH + H+ (R04065, EC 1.2.1.3). Catalysed by aldehyde dehydrogenase (NAD+): CC1_31970, CC1_34210.

Modules complete in this genome
* Histidine biosynthesis, PRPP => histidine (M00026)
